Organism: Secale cereale
Source: MapMan bin assignment (PLAZA 5.0)

Genes assigned to this bin (1):
- GWHGASIY000484

MapMan bin: Protein homeostasis > ubiquitin-proteasome system > ubiquitin-fold protein conjugation > UFM conjugation > UFM-ligase E3 protein
Identifier: 19.2.2.6.4
Parent bin: Protein homeostasis > ubiquitin-proteasome system > ubiquitin-fold protein conjugation > UFM conjugation
